Gut microbiome atlas model msp_1989: Thiamine metabolism
Organism: unclassified Bacteroidales (metagenomic species pangenome msp_1989)
11 reactions.
The model file names no subsystems; reactions are grouped by the subsystem or pathway that their identifiers have in BiGG, VMH, KEGG or MetaCyc, so a group may be only a fragment of its pathway.

reaction | equation | compartment | EC | gene rule | PMID
rxn02484: ATP:4-amino-5-hydroxymethyl-2-methylpyrimidine 5-phosphotransferase | ATP + Toxopyrimidine -> ADP + 4-Amino-5-phosphomethyl-2-methylpyrimidine | cytosol | 2.7.1.49 | - | -
rxn03108: ATP:4-amino-2-methyl-5-phosphomethylpyrimidine phosphotransferase | ATP + 4-Amino-5-phosphomethyl-2-methylpyrimidine <-> ADP + 4-Amino-2-methyl-5-diphosphomethylpyrimidine | cytosol | 2.7.4.7 | - | -
rxn02305: 2-Methyl-4-amino-5-hydroxymethylpyrimidine-diphosphate:4-methyl-5- | H+ + 4-Methyl-5--2-phosphoethyl-thiazole + 4-Amino-2-methyl-5-diphosphomethylpyrimidine <-> PPi + Thiamine phosphate | cytosol | 2.5.1.3 | - | -
rxn00438: ATP:thiamin-phosphate phosphotransferase | ATP + Thiamine phosphate <-> ADP + TPP | cytosol | 2.7.4.16 | - | -
rxn00436: Thiamin diphosphate phosphohydrolase | H2O + TPP -> Phosphate + H+ + Thiamine phosphate | cytosol | 3.6.1.15 | - | -
rxn01539: thiamin phosphatase, extracellular | H2O + Thiamine phosphate -> Phosphate + H+ + Thiamin | cytosol | 3.1.3.-, 3.1.3.2 | - | -
rxn00440: ATP:thiamin pyrophosphotransferase | ATP + Thiamin -> AMP + TPP | cytosol | 2.7.6.2 | - | -
rxn00437: ATP:thiamin pyrophosphotransferase | ATP + TPP <-> ADP + Thiamin triphosphate | cytosol | 2.7.4.15, 2.7.6.2 | - | -
rxn03075: ATP:4-methyl-5-(2-hydroxyethyl)-thiazole 2-phosphotransferase | ATP + 4-Methyl-5--2-hydroxyethyl-thiazole -> ADP + 4-Methyl-5--2-phosphoethyl-thiazole | cytosol | 2.7.1.50 | - | -
rxn03909: 1-Deoxy-D-xylulose-5-phosphate pyruvate-lyase (carboxylating) | Pyruvate + H+ + Glyceraldehyde3-phosphate -> CO2 + 1-deoxy-D-xylulose5-phosphate | cytosol | 2.2.1.7 | - | -
rxn07292: L-cysteine:[ThiI] sulfurtransferase | L-Cysteine + C15811 <-> L-Alanine + C15812 | cytosol | 2.8.1.7 | - | -